# Pentose phosphate pathway - Hypericibacter adhaerens
KEGG pathway hadh00030
Organism: Hypericibacter adhaerens (Prokaryotes > Bacteria > Alphaproteobacteria > Hypericibacter)
Genes are placed on KEGG's reference pathway by orthology. The organism may not use every step.
Class: Metabolism > Carbohydrate metabolism

[Pentose phosphate pathway, non-oxidative phase, fructose-6P => ribose-5P (module M00007, complete in this genome)]
1) D-Fructose 6-phosphate + D-Glyceraldehyde 3-phosphate <=> D-Erythrose 4-phosphate + D-Xylulose 5-phosphate (R01067, EC 2.2.1.1). Catalysed by transketolase: FRZ61_03750, FRZ61_03760, FRZ61_39510.
2) D-Erythrose 4-phosphate + D-Fructose 6-phosphate <=> Sedoheptulose 7-phosphate + D-Glyceraldehyde 3-phosphate. Sedoheptulose 7-phosphate + D-Glyceraldehyde 3-phosphate <=> D-Erythrose 4-phosphate + D-Fructose 6-phosphate (R08575, EC 2.2.1.2). Catalysed by transaldolase: FRZ61_03640, tal (FRZ61_46950).
3) Sedoheptulose 7-phosphate + D-Glyceraldehyde 3-phosphate <=> D-Ribose 5-phosphate + D-Xylulose 5-phosphate (R01641, EC 2.2.1.1). Catalysed by transketolase: FRZ61_03750, FRZ61_03760, FRZ61_39510.
4) D-Xylulose 5-phosphate <=> D-Ribulose 5-phosphate. D-Ribulose 5-phosphate <=> D-Xylulose 5-phosphate (R01529, EC 5.1.3.1). Catalysed by ribulose-phosphate 3-epimerase: FRZ61_51510.
5) D-Ribulose 5-phosphate <=> D-Ribose 5-phosphate. D-Ribose 5-phosphate <=> D-Ribulose 5-phosphate (R01056, EC 5.3.1.6). Catalysed by ribose 5-phosphate isomerase B: FRZ61_26540.

[Pentose phosphate pathway (Pentose phosphate cycle) (module M00004, partly present)]
1) beta-D-Glucose 6-phosphate => D-Glucono-1,5-lactone 6-phosphate. Reaction R02736 or R10907. No gene is listed for this step.
2) D-Glucono-1,5-lactone 6-phosphate => 6-Phospho-D-gluconate. Reaction R02035. No gene is listed for this step.
3) 6-Phospho-D-gluconate => D-Ribulose 5-phosphate. Reaction R01528 or R10221. No gene is listed for this step.
4) D-Ribulose 5-phosphate <=> D-Xylulose 5-phosphate. Reaction R01529 (FRZ61_51510), as in step 4 of module M00007.
5) From the product of step 3: D-Ribulose 5-phosphate <=> D-Ribose 5-phosphate. Reaction R01056 (FRZ61_26540), as in step 5 of module M00007.
6) D-Ribose 5-phosphate + D-Xylulose 5-phosphate <=> Sedoheptulose 7-phosphate + D-Glyceraldehyde 3-phosphate. Reaction R01641 (FRZ61_03750, FRZ61_03760, FRZ61_39510), as in step 3 of module M00007.
7) Sedoheptulose 7-phosphate + D-Glyceraldehyde 3-phosphate <=> D-Erythrose 4-phosphate + D-Fructose 6-phosphate. Reaction R08575 (FRZ61_03640, tal), as in step 2 of module M00007.
8) D-Erythrose 4-phosphate + D-Xylulose 5-phosphate <=> D-Fructose 6-phosphate + D-Glyceraldehyde 3-phosphate. Reaction R01067 (FRZ61_03750, FRZ61_03760, FRZ61_39510), as in step 1 of module M00007.
9) D-Fructose 6-phosphate <=> alpha-D-Glucose 6-phosphate. alpha-D-Glucose 6-phosphate <=> D-Fructose 6-phosphate (R13199, EC 5.3.1.9). Catalysed by glucose-6-phosphate isomerase: pgi (FRZ61_12620).
10) alpha-D-Glucose 6-phosphate <=> beta-D-Glucose 6-phosphate (R02739, EC 5.3.1.9). Catalysed by glucose-6-phosphate isomerase: pgi.

[Further reactions]
D-Fructose 6-phosphate => D-Fructose 1,6-bisphosphate. ATP + D-Fructose 6-phosphate <=> ADP + D-Fructose 1,6-bisphosphate (R00756, EC 2.7.1.11). Catalysed by ATP-dependent phosphofructokinase / diphosphate-dependent phosphofructokinase: pfkA (FRZ61_39850).
D-Fructose 1,6-bisphosphate <=> D-Glyceraldehyde 3-phosphate. D-Fructose 1,6-bisphosphate <=> Glycerone phosphate + D-Glyceraldehyde 3-phosphate (R01068, EC 4.1.2.13). Catalysed by fructose-bisphosphate aldolase, class I: FRZ61_39580; fructose-bisphosphate aldolase / 2-amino-3,7-dideoxy-D-threo-hept-6-ulosonate synthase: FRZ61_25400.
D-Ribose 5-phosphate <=> 5-Phospho-alpha-D-ribose 1-diphosphate. ATP + D-Ribose 5-phosphate <=> AMP + 5-Phospho-alpha-D-ribose 1-diphosphate (R01049, EC 2.7.6.1). Catalysed by ribose-phosphate pyrophosphokinase: prs (FRZ61_09480).
D-Fructose 6-phosphate <=> D-Fructose 1,6-bisphosphate. Diphosphate + D-Fructose 6-phosphate <=> Orthophosphate + D-Fructose 1,6-bisphosphate (R00764, EC 2.7.1.90). Catalysed by ATP-dependent phosphofructokinase / diphosphate-dependent phosphofructokinase: pfkA.
D-Fructose 1,6-bisphosphate => D-Fructose 6-phosphate. D-Fructose 1,6-bisphosphate + H2O <=> D-Fructose 6-phosphate + Orthophosphate (R00762, EC 3.1.3.11). Catalysed by fructose-1,6-bisphosphatase II / sedoheptulose-1,7-bisphosphatase: gplX (FRZ61_25550).
alpha-D-Glucose 6-phosphate <=> beta-D-Fructose 6-phosphate (R02740, EC 5.3.1.9). Catalysed by glucose-6-phosphate isomerase: pgi.
D-Glycerate => 2-Phospho-D-glycerate. D-Glycerate + ATP <=> 2-Phospho-D-glycerate + ADP (R08572, EC 2.7.1.165). Catalysed by glycerate 2-kinase: FRZ61_40240.
D-Glucono-1,5-lactone => D-Gluconic acid. D-Glucono-1,5-lactone + H2O <=> D-Gluconic acid (R01519, EC 3.1.1.17). Catalysed by gluconolactonase: FRZ61_10770, FRZ61_41160.
D-Ribose <=> D-Ribose 5-phosphate. ATP + D-Ribose <=> ADP + D-Ribose 5-phosphate (R01051, EC 2.7.1.15). Catalysed by ribokinase: rbsK (FRZ61_20100).
beta-D-Glucose <=> D-Glucono-1,5-lactone. beta-D-Glucose + NAD+ <=> D-Glucono-1,5-lactone + NADH + H+ (R01520, EC 1.1.1.47). Catalysed by glucose 1-dehydrogenase: FRZ61_26920.
beta-D-Glucose <=> D-Glucono-1,5-lactone. beta-D-Glucose + NADP+ <=> D-Glucono-1,5-lactone + NADPH + H+ (R01521, EC 1.1.1.47). Catalysed by glucose 1-dehydrogenase: FRZ61_26920.
Deoxyribose <=> 2-Deoxy-D-ribose 5-phosphate. 2-Deoxy-D-ribose 5-phosphate + ADP <=> Deoxyribose + ATP (R02750, EC 2.7.1.15). Catalysed by ribokinase: rbsK.
D-Ribose 1,5-bisphosphate => 5-Phospho-alpha-D-ribose 1-diphosphate. D-Ribose 1,5-bisphosphate + ATP <=> 5-Phospho-alpha-D-ribose 1-diphosphate + ADP (R06836, EC 2.7.4.23). Catalysed by ribose 1,5-bisphosphokinase: phnN (FRZ61_19460).

[Modules complete in this genome]
PRPP biosynthesis, ribose-5P => PRPP (M00005)
Pentose phosphate pathway, non-oxidative phase, fructose-6P => ribose-5P (M00007)
